Organism: Hyphomonas polymorpha PS728. Proteins placed by automatic annotation (unreviewed entries).

Sub-pathway: L-glutamate and succinate from L-arginine
Step 2 of 5: N-succinylarginine dihydrolase (EC 3.5.3.23). Genes: astB (HPO_06233, A0A062V9Z9)
  N(2)-succinyl-L-arginine + 2 H2O + 2 H(+) = N(2)-succinyl-L-ornithine + 2 NH4(+) + CO2 [RHEA:19533]

Pathway: L-arginine degradation via AST pathway (amino-acid degradation) in Hyphomonas polymorpha PS728.
